Pathway: Two-component system - Microbulbifer bruguierae
KEGG pathway mbrg02020
Organism: Microbulbifer bruguierae (Prokaryotes > Bacteria > other Gammaproteobacteria > Microbulbifer)
Derived from the reference map by orthology, which does not show that the pathway is active here.
Class: Environmental Information Processing > Signal transduction

## Interactions and regulation (reference wiring, genes placed by orthology)
  Key: -> activation, -| inhibition, => induced expression, =| repressed expression, --- binding, -+- dissociation, ..> indirect effect, -/- lost interaction, ... state change.
  Orthophosphate is linked to phoR (relation type not given)
  phoR -> phoB (phosphorylation)
  phoB => PVT68_13170 [ALP]/PVT68_12130 [ALP]
  Magnesium cation is linked to PVT68_05825 [phoQ] (relation type not given)
  PVT68_05825 [phoQ] -> PVT68_05830 [phoP] (phosphorylation)
  Polymyxin B is linked to PVT68_05825 [phoQ] (relation type not given)
  PVT68_04280 [cpxA] -> PVT68_04275 [cpxR] (phosphorylation)
  PVT68_04275 [cpxR] => PVT68_00050 [degP]
  csrA => PVT68_00085 [barA]
  PVT68_00085 [barA] -> PVT68_02465 [uvrY] (phosphorylation)
  Ubiquinone/Menaquinone/2-Demethylmenaquinone -| PVT68_15055 [arcB]
  Nitrogen is linked to glnL (relation type not given)
  glnL -> glnG (phosphorylation)
  glnG => glnA group (glnA, PVT68_00245 [glnA], PVT68_01740 [glnA], PVT68_06260 [glnA], PVT68_06840 [glnA])
  PVT68_07780 [pilS] -> the complex of PVT68_07785 [pilR] + PVT68_06685 [rpoN] (phosphorylation)
  the complex of PVT68_07785 [pilR] + PVT68_06685 [rpoN] => PVT68_06270 [pilA]
  the complex of PVT68_10000 [pilJ] + PVT68_09995 [chpA] + PVT68_10005 [pilI] -> pilG; pilH (phosphorylation)
  PVT68_10165 [algZ] -> PVT68_10160 [algR] (phosphorylation)
  PVT68_03800 [hsbR] -| PVT68_03805 [hsbA] (phosphorylation)

## Genes
  phoR (PVT68_11795): phosphate regulon sensor histidine kinase PhoR [K07636; EC 2.7.13.3]
  phoB (PVT68_11800): phosphate regulon transcriptional regulator PhoB [K07657]
  PVT68_13170: alkaline phosphatase [K01077; EC 3.1.3.1]
  PVT68_12130: alkaline phosphatase [K01077; EC 3.1.3.1]
  PVT68_10465: alkaline phosphatase D family protein [K01113; EC 3.1.3.1]
  PVT68_16865: substrate-binding domain-containing protein [K02040]
  PVT68_11735: PstS family phosphate ABC transporter substrate-binding protein [K02040]
  PVT68_05825: ATP-binding protein [K07637; EC 2.7.13.3]
  PVT68_05830: response regulator transcription factor [K07660]
  PVT68_04280: ATP-binding protein [K07640; EC 2.7.13.3]
  PVT68_04275: response regulator transcription factor [K07662]
  PVT68_12315: ATP-binding protein [K07639; EC 2.7.13.3]
  PVT68_00050: Do family serine endopeptidase [K04771; EC 3.4.21.107]
  PVT68_11715: efflux RND transporter periplasmic adaptor subunit [K07798]
  PVT68_11720: efflux RND transporter permease subunit [K07787]
  PVT68_15055: ATP-binding protein [K07648; EC 2.7.13.3]
  PVT68_11050: COX15/CtaA family protein [K02259; EC 1.17.99.9]
  dnaA (PVT68_11345): chromosomal replication initiator protein DnaA [K02313]
  PVT68_12215: NAD-dependent malic enzyme [K00027; EC 1.1.1.38]
  PVT68_10165: histidine kinase [K08082; EC 2.7.13.3]
  PVT68_10160: LytTR family DNA-binding domain-containing protein [K08083]
  PVT68_08375: ATP-binding cassette domain-containing protein [K09697; EC 7.2.2.4]
  PVT68_08370: ABC transporter permease [K09696]
  PVT68_00085: response regulator [K07678; EC 2.7.13.3]
  PVT68_02465: response regulator [K07689]
  csrA (PVT68_17895): carbon storage regulator CsrA [K03563]
  PVT68_06065: serine hydrolase [K01467; EC 3.5.2.6]
  cpaB (PVT68_11655): Flp pilus assembly protein CpaB [K02279]
  PVT68_11650: pilus assembly protein N-terminal domain-containing protein [K02280]
  PVT68_11645: ATPase, T2SS/T4P/T4SS family [K02283; EC 7.4.2.8]
  PVT68_11640: type II secretion system F family protein [K12510]
  PVT68_11635: type II secretion system F family protein [K12511]
  PVT68_17690: [protein-PII] uridylyltransferase [K00990; EC 2.7.7.59]
  glnL (PVT68_12380): nitrogen regulation protein NR(II) [K07708; EC 2.7.13.3]
  glnG (PVT68_12385): nitrogen regulation protein NR(I) [K07712]
  PVT68_00245: glutamine synthetase family protein [K01915; EC 6.3.1.2]
  PVT68_01740: glutamine synthetase family protein [K01915; EC 6.3.1.2]
  PVT68_06260: glutamine synthetase family protein [K01915; EC 6.3.1.2]
  PVT68_06840: glutamine synthetase [K01915; EC 6.3.1.2]
  glnA (PVT68_12370): glutamate--ammonia ligase [K01915; EC 6.3.1.2]
  PVT68_06915: sigma-54 dependent transcriptional regulator [K07713]
  PVT68_17505: acetyl-CoA C-acyltransferase [K00626; EC 2.3.1.9]
  PVT68_03875: acetyl-CoA C-acetyltransferase [K00626; EC 2.3.1.9]
  PVT68_06565: acetyl-CoA C-acyltransferase [K00626; EC 2.3.1.9]
  PVT68_07780: PAS domain-containing sensor histidine kinase [K02668; EC 2.7.13.3]
  PVT68_07785: sigma-54 dependent transcriptional regulator [K02667]
  PVT68_06685: RNA polymerase factor sigma-54 [K03092]
  PVT68_06270: pilin [K02650]
  PVT68_07985: methyltransferase domain-containing protein [K00575; EC 2.1.1.80]
  PVT68_10000: methyl-accepting chemotaxis protein [K02660]
  PVT68_10005: chemotaxis protein CheW [K02659]
  PVT68_09995: Hpt domain-containing protein [K06596]
  pilG (PVT68_10015): twitching motility response regulator PilG [K02657]
  pilH (PVT68_10010): twitching motility response regulator PilH [K02658]
  PVT68_09990: chemotaxis protein CheW [K06598]
  crp (PVT68_13870): cAMP-activated global transcriptional regulator CRP [K10914]
  PVT68_14735: Crp/Fnr family transcriptional regulator [K10914]
  PVT68_07615: cyclic nucleotide-binding domain-containing protein [K10914]
  petA (PVT68_06600): ubiquinol-cytochrome c reductase iron-sulfur subunit [K00411; EC 7.1.1.8]
  PVT68_06595: ubiquinol-cytochrome c reductase [K00412]
  ccoN (PVT68_17985): cytochrome-c oxidase, cbb3-type subunit I [K00404; EC 7.1.1.9]
  ccoO (PVT68_17990): cytochrome-c oxidase, cbb3-type subunit II [K00405]
  PVT68_17995: cbb3-type cytochrome c oxidase subunit 3 [K00407]
  ccoP (PVT68_18000): cytochrome-c oxidase, cbb3-type subunit III [K00406]
  PVT68_15480: cytochrome ubiquinol oxidase subunit I [K00425; EC 7.1.1.7]
  PVT68_05110: cytochrome ubiquinol oxidase subunit I [K00425; EC 7.1.1.7]
  PVT68_15475: cytochrome d ubiquinol oxidase subunit II [K00426; EC 7.1.1.7]
  cydB (PVT68_05115): cytochrome d ubiquinol oxidase subunit II [K00426; EC 7.1.1.7]
  cydX (PVT68_05120): cytochrome bd-I oxidase subunit CydX [K00424; EC 7.1.1.7]
  PVT68_14630: TolC family outer membrane protein [K12340]
  wecB (PVT68_08070): UDP-N-acetylglucosamine 2-epimerase (non-hydrolyzing) [K01791; EC 5.1.3.14]
  wecC (PVT68_08075): UDP-N-acetyl-D-mannosamine dehydrogenase [K02472; EC 1.1.1.336]
  PVT68_18300: pectinesterase family protein [K01051; EC 3.1.1.11]
  PVT68_17195: cellulase family glycosylhydrolase [K01179; EC 3.2.1.4]
  PVT68_17580: glycoside hydrolase family 9 protein [K01179; EC 3.2.1.4]
  PVT68_01830: glycoside hydrolase family 9 protein [K01179; EC 3.2.1.4]
  PVT68_08725: glycoside hydrolase family 9 protein [K01179; EC 3.2.1.4]
  PVT68_08815: glycoside hydrolase family 9 protein [K01179; EC 3.2.1.4]
  PVT68_17200: glycoside hydrolase family 6 protein [K19668; EC 3.2.1.91]
  PVT68_16530: FecR domain-containing protein [K07165]
  PVT68_12660: FecR domain-containing protein [K07165]
  PVT68_03800: SpoIIE family protein phosphatase [K20977]
  PVT68_03805: STAS domain-containing protein [K20978]
